TUBB1: predicted functional interactions
Reactome functional interaction network. Organism: Homo sapiens.

- TUBB1 has a predicted functional interaction (classifier score) with CLIP1 (0.89), KATNAL1 (0.89), KIF18B (0.88), MAPRE2 (0.88), MAPRE3 (0.88), TUBB2A (0.98), TUBB2B (0.98), TUBB3 (0.96), TUBB4B (0.97), TUBG1 (0.95).